A KEGG organism pathway
Organism: Shinella sp. HZN7 (Prokaryotes > Bacteria > Alphaproteobacteria > Shinella)
Projected from a reference pathway through KEGG orthologs, so not all of it need apply to this organism.

Interactions and regulation (reference wiring, genes placed by orthology):
Key: -> activation, -| inhibition, => induced expression, =| repressed expression, --- binding, -+- dissociation, ..> indirect effect, -/- lost interaction, ... state change.
shn_02440 [qseC] -> shn_18045 [qseB]/shn_02445 [qseB] (phosphorylation)
shn_34470 [traI] group (shn_34470 [traI], shn_30465 [traI], shn_33715 [traI], shn_33220 [traI]) is linked to shn_30525 [traR]/shn_33655 [traR]/shn_34675 [traR] via N-(3-Oxooctanoyl)homoserine lactone
shn_30525 [traR]/shn_33655 [traR]/shn_34675 [traR] => shn_34470 [traI] group; shn_33225 [trbB] group (shn_33225 [trbB], shn_21955 [trbB], shn_18115 [trbB], shn_30470 [trbB], shn_33710 [trbB], shn_34475 [trbB], shn_21960 [trbC], shn_33705 [trbC], shn_30475 [trbC], shn_33230 [trbC], shn_18110 [trbC], shn_34480 [trbC], shn_30480 [trbD], shn_33700 [trbD], shn_33235 [trbD], shn_21965 [trbD], shn_34485 [trbD], shn_18105 [trbD], shn_21970 [trbE], shn_30485 [trbE], shn_34490 [trbE], shn_33695 [trbE], shn_33240 [trbE], shn_18100 [trbE], shn_30490 [trbJ], shn_33245 [trbJ], shn_18095 [trbJ], shn_33690 [trbJ], shn_34495 [trbJ], shn_21975 [trbJ], shn_30495 [trbK], shn_33250 [trbK], shn_33685 [trbK], shn_30500 [trbL], shn_33255 [trbL], shn_18085 [trbL], shn_33680 [trbL], shn_21985 [trbL], shn_18080 [trbF], shn_33675 [trbF], shn_34510 [trbF], shn_30505 [trbF], shn_33260 [trbF], shn_21990 [trbF], shn_18075 [trbG], shn_34515 [trbG], shn_33265 [trbG], shn_30510 [trbG], shn_33670 [trbG], shn_21995 [trbG], shn_30515 [trbH], shn_33270 [trbH], shn_33665 [trbH], shn_34520 [trbH], shn_33660 [trbI], shn_30520 [trbI], shn_22000 [trbI], shn_18070 [trbI], shn_34525 [trbI])
shn_30530 [traM]/shn_33650 [traM]/shn_34670 [traM] -| shn_30525 [traR]/shn_33655 [traR]/shn_34675 [traR]
shn_30525 [traR]/shn_33655 [traR]/shn_34675 [traR] => shn_30530 [traM]/shn_33650 [traM]/shn_34670 [traM]
shn_00395 [crp] => shn_10230 [zur]

Genes:
shn_09665: RNA chaperone Hfq [K03666]
shn_09960: 3-deoxy-7-phosphoheptulonate synthase [K01626; EC 2.5.1.54]
shn_10920: phenazine biosynthesis protein PhzF [K06998; EC 5.3.3.17]
shn_15800: hypothetical protein [K06998; EC 5.3.3.17]
shn_02440: two-component sensor histidine kinase [K07645; EC 2.7.13.3]
shn_18045: DNA-binding response regulator [K07666]
shn_02445: DNA-binding response regulator [K07666]
shn_19520: LuxR family transcriptional regulator [K07782]
shn_34365: LuxR family transcriptional regulator [K07782]
shn_03780: LuxR family transcriptional regulator [K18098]
shn_03785: LuxR family transcriptional regulator [K18098]
shn_04635: LuxR family transcriptional regulator [K18098]
shn_34470: autoinducer synthesis protein [K22955; EC 2.3.1.184]
shn_30465: autoinducer synthesis protein [K22955; EC 2.3.1.184]
shn_33715: autoinducer synthesis protein [K22955; EC 2.3.1.184]
shn_33220: autoinducer synthesis protein [K22955; EC 2.3.1.184]
shn_30525: hypothetical protein [K19732]
shn_33655: hypothetical protein [K19732]
shn_34675: transcriptional regulator TraR [K19732]
shn_33225: P-type conjugative transfer ATPase TrbB [K20527; EC 7.4.2.8]
shn_21955: P-type conjugative transfer ATPase TrbB [K20527; EC 7.4.2.8]
shn_18115: P-type conjugative transfer ATPase TrbB [K20527; EC 7.4.2.8]
shn_30470: P-type conjugative transfer ATPase TrbB [K20527; EC 7.4.2.8]
shn_33710: P-type conjugative transfer ATPase TrbB [K20527; EC 7.4.2.8]
shn_34475: P-type conjugative transfer ATPase TrbB [K20527; EC 7.4.2.8]
shn_21960: conjugal transfer protein TrbC [K20528]
shn_33705: conjugal transfer protein TrbC [K20528]
shn_30475: conjugal transfer protein TrbC [K20528]
shn_33230: conjugal transfer protein TrbC [K20528]
shn_18110: conjugal transfer protein TrbC [K20528]
shn_34480: conjugal transfer protein TrbC [K20528]
shn_30480: conjugal transfer protein TrbD [K20529]
shn_33700: conjugal transfer protein TrbD [K20529]
shn_33235: conjugal transfer protein TrbD [K20529]
shn_21965: conjugal transfer protein [K20529]
shn_34485: conjugal transfer protein TrbD [K20529]
shn_18105: conjugal transfer protein [K20529]
shn_21970: conjugal transfer protein TrbE [K20530; EC 7.4.2.8]
shn_30485: conjugal transfer protein TrbE [K20530; EC 7.4.2.8]
shn_34490: conjugal transfer protein TrbE [K20530; EC 7.4.2.8]
shn_33695: conjugal transfer protein TrbE [K20530; EC 7.4.2.8]
shn_33240: conjugal transfer protein TrbE [K20530; EC 7.4.2.8]
shn_18100: conjugal transfer protein TrbE [K20530; EC 7.4.2.8]
shn_30490: P-type conjugative transfer protein TrbJ [K20266]
shn_33245: P-type conjugative transfer protein TrbJ [K20266]
shn_18095: P-type conjugative transfer protein TrbJ [K20266]
shn_33690: P-type conjugative transfer protein TrbJ [K20266]
shn_34495: P-type conjugative transfer protein TrbJ [K20266]
shn_21975: P-type conjugative transfer protein TrbJ [K20266]
shn_30495: entry exclusion protein TrbK [K20555]
shn_33250: entry exclusion protein TrbK [K20555]
shn_33685: entry exclusion protein TrbK [K20555]
shn_30500: P-type conjugative transfer protein TrbL [K07344]
shn_33255: P-type conjugative transfer protein TrbL [K07344]
shn_18085: P-type conjugative transfer protein TrbL [K07344]
shn_33680: P-type conjugative transfer protein TrbL [K07344]
shn_21985: P-type conjugative transfer protein TrbL [K07344]
shn_18080: conjugal transfer protein TrbF [K20531]
shn_33675: conjugal transfer protein TrbF [K20531]
shn_34510: conjugal transfer protein TrbF [K20531]
shn_30505: conjugal transfer protein TrbF [K20531]
shn_33260: conjugal transfer protein TrbF [K20531]
shn_21990: conjugal transfer protein TrbF [K20531]
shn_18075: P-type conjugative transfer protein TrbG [K20532]
shn_34515: P-type conjugative transfer protein TrbG [K20532]
shn_33265: P-type conjugative transfer protein TrbG [K20532]
shn_30510: P-type conjugative transfer protein TrbG [K20532]
shn_33670: P-type conjugative transfer protein TrbG [K20532]
shn_21995: P-type conjugative transfer protein TrbG [K20532]
shn_30515: conjugal transfer protein TrbH [K20267]
shn_33270: conjugal transfer protein TrbH [K20267]
shn_33665: conjugal transfer protein TrbH [K20267]
shn_34520: conjugal transfer protein TrbH [K20267]
shn_33660: conjugal transfer protein TrbI [K20533]
shn_30520: conjugal transfer protein TrbI [K20533]
shn_22000: conjugal transfer protein TraI [K20533]
shn_18070: conjugal transfer protein TraI [K20533]
shn_34525: conjugal transfer protein TrbI [K20533]
shn_30530: hypothetical protein [K20272]
shn_33650: hypothetical protein [K20272]
shn_34670: transcriptional regulator [K20272]
shn_12155: spermidine/putrescine ABC transporter substrate-binding protein [K02055]
shn_22725: ABC transporter [K02055]
shn_22765: ABC transporter substrate-binding protein [K02055]
shn_24105: spermidine/putrescine ABC transporter substrate-binding protein [K02055]
shn_25155: ABC transporter substrate-binding protein [K02055]
shn_25740: polyamine ABC transporter substrate-binding protein [K02055]
shn_23495: polyamine ABC transporter substrate-binding protein [K02055]
shn_25525: spermidine/putrescine ABC transporter substrate-binding protein [K02055]
shn_26185: spermidine/putrescine ABC transporter substrate-binding protein [K02055]
shn_26190: spermidine/putrescine ABC transporter substrate-binding protein [K02055]
shn_28030: ABC transporter substrate-binding protein [K02055]
shn_27850: signal peptide prediction [K02055]
shn_02745: hypothetical protein [K02055]
shn_11980: iron ABC transporter substrate-binding protein [K02055]
shn_27825: ABC transporter substrate-binding protein [K02055]
shn_12170: spermidine/putrescine ABC transporter permease [K02053]
shn_22715: polyamine ABC transporter permease [K02053]
shn_22775: spermidine/putrescine ABC transporter ATP-binding protein [K02053]
shn_24120: polyamine ABC transporter permease [K02053]
shn_25140: spermidine/putrescine ABC transporter permease [K02053]
shn_25750: polyamine ABC transporter permease [K02053]
shn_23480: polyamine ABC transporter permease [K02053]
shn_25510: polyamine ABC transporter permease [K02053]
shn_26200: polyamine ABC transporter permease [K02053]
shn_28040: ABC transporter permease [K02053]
shn_27810: ABC transporter permease [K02053]
shn_02760: ABC transporter permease [K02053]
shn_11990: spermidine/putrescine ABC transporter permease [K02053]
shn_12165: spermidine/putrescine ABC transporter permease [K02054]
shn_22720: ABC transporter permease [K02054]
shn_22770: spermidine/putrescine ABC transporter permease [K02054]
shn_24115: ABC transporter permease [K02054]
shn_25145: ABC transporter permease [K02054]
shn_25745: polyamine ABC transporter permease [K02054]
shn_23485: polyamine ABC transporter permease [K02054]
shn_25515: ABC transporter permease [K02054]
shn_26195: ABC transporter permease [K02054]
shn_28035: ABC transporter permease [K02054]
shn_27805: ABC transporter permease [K02054]
shn_02755: ABC transporter permease [K02054]
shn_11985: acriflavin resistance protein [K02054]
shn_12160: polyamine ABC transporter ATP-binding protein [K02052]
shn_22710: spermidine/putrescine ABC transporter [K02052]
shn_22780: ABC transporter ATP-binding protein [K02052]
shn_24110: Fe3+/spermidine/putrescine ABC transporter ATP-binding protein [K02052]
shn_25150: ABC transporter ATP-binding protein [K02052]
shn_25735: hypothetical protein [K02052]
shn_26225: Fe3+/spermidine/putrescine ABC transporter ATP-binding protein [K02052]
shn_23490: spermidine/putrescine ABC transporter ATP-binding protein [K02052]
shn_25520: Fe3+/spermidine/putrescine ABC transporter ATP-binding protein [K02052]
shn_28025: ABC transporter ATP-binding protein [K02052]
shn_27800: ABC transporter ATP-binding protein [K02052]
shn_16830: spermidine/putrescine ABC transporter ATP-binding protein [K02052]
shn_02750: ABC transporter ATP-binding protein [K02052]
shn_11995: spermidine/putrescine ABC transporter ATP-binding protein [K02052]
shn_16025: ABC transporter substrate-binding protein [K01999]
shn_16180: ABC transporter substrate-binding protein [K01999]
shn_12445: branched chain amino acid ABC transporter substrate-binding protein [K01999]
shn_23595: branched-chain amino acid ABC transporter substrate-binding protein [K01999]
shn_26770: branched chain amino acid ABC transporter substrate-binding protein [K01999]
shn_16485: branched-chain amino acid ABC transporter substrate-binding protein [K01999]
shn_29440: ABC transporter permease [K01999]
shn_32585: branched chain amino acid ABC transporter substrate-binding protein [K01999]
shn_32880: ABC transporter substrate-binding protein [K01999]
shn_14380: branched chain amino acid ABC transporter substrate-binding protein [K01999]
shn_17060: ABC transporter substrate-binding protein [K01999]
shn_21680: amino acid-binding protein [K01999]
shn_17380: ABC transporter substrate-binding protein [K01999]
shn_21745: twin-arginine translocation pathway signal protein [K01999]
shn_22510: branched-chain amino acid ABC transporter substrate-binding protein [K01999]
shn_09205: amino acid ABC transporter [K01999]
shn_10840: amino acid ABC transporter substrate-binding protein [K01999]
shn_16020: ABC transporter permease [K01997]
shn_16185: ABC transporter permease [K01997]
shn_17400: ABC transporter permease [K01997]
shn_23580: branched-chain amino acid ABC transporter permease [K01997]
shn_16480: branched-chain amino acid ABC transporter permease [K01997]
shn_29425: ABC transporter permease [K01997]
shn_06470: branched-chain amino acid ABC transporter permease [K01997]
shn_32885: ABC transporter permease [K01997]
shn_14405: branched-chain amino acid ABC transporter permease LivH [K01997]
shn_17075: ABC transporter permease [K01997]
shn_21685: ABC transporter permease [K01997]
shn_21740: branched-chain amino acid ABC transporter permease [K01997]
shn_22495: amino acid ABC transporter permease [K01997]
shn_14400: branched-chain amino acid ABC transporter permease [K01998]
shn_17080: ABC transporter permease [K01998]
shn_16015: branched-chain amino acid ABC transporter permease [K01998]
shn_16190: ABC transporter permease [K01998]
shn_17405: ABC transporter permease [K01998]
shn_16475: branched-chain amino acid ABC transporter permease [K01998]
shn_21690: branched-chain amino acid ABC transporter permease [K01998]
shn_21735: ABC transporter permease [K01998]
shn_22490: amino acid ABC transporter permease [K01998]
shn_23575: branched-chain amino acid ABC transporter permease [K01998]
shn_32890: ABC transporter permease [K01998]
shn_16195: ABC transporter ATP-binding protein [K01995]
shn_23590: ABC transporter ATP-binding protein [K01995]
shn_16470: ABC transporter ATP-binding protein [K01995]
shn_29435: ABC transporter ATP-binding protein [K01995]
shn_32895: ABC transporter ATP-binding protein [K01995]
shn_14395: ABC transporter ATP-binding protein [K01995]
shn_17065: ABC transporter ATP-binding protein [K01995]
shn_21695: branched-chain amino acid ABC transporter ATP-binding protein [K01995]
shn_21730: ABC transporter ATP-binding protein [K01995]
shn_17390: ABC transporter ATP-binding protein [K01995]
livG (shn_16010): high-affinity branched-chain amino acid ABC transporter ATP-binding protein LivG [K01995]
shn_22505: ABC transporter ATP-binding protein [K01995]
shn_14390: ABC transporter ATP-binding protein [K01996]
shn_17070: ABC transporter ATP-binding protein [K01996]
shn_16005: ABC transporter ATP-binding protein [K01996]
shn_16200: ABC transporter ATP-binding protein [K01996]
shn_17395: ABC transporter ATP-binding protein [K01996]
shn_16465: ABC transporter ATP-binding protein [K01996]
shn_21700: ABC transporter ATP-binding protein [K01996]
shn_22500: ABC transporter ATP-binding protein [K01996]
shn_23585: ABC transporter ATP-binding protein [K01996]
shn_29430: ABC transporter ATP-binding protein [K01996]
shn_32900: ABC transporter ATP-binding protein [K01996]
shn_28555: hypothetical protein [K13075; EC 3.1.1.81]
shn_00430: long-chain-fatty-acid--CoA ligase [K01897; EC 6.2.1.3]
shn_04515: histidine kinase [K13815]
shn_00395: Crp/Fnr family transcriptional regulator [K10914]
shn_10230: Fur family transcriptional regulator [K09823]
shn_06620: riboflavin biosynthesis protein RibD [K11752; EC 3.5.4.26, 1.1.1.193]
shn_08830: hypothetical protein [K09936]
shn_16130: ABC transporter substrate-binding protein [K15580]
shn_16125: ABC transporter [K15581]
shn_16120: peptide ABC transporter permease [K15582]
shn_16115: microcin ABC transporter ATP-binding protein [K10823, K15583]
shn_02950: peptide ABC transporter [K02035]
shn_12115: peptide ABC transporter substrate-binding protein [K02035]
shn_22835: peptide ABC transporter substrate-binding protein [K02035]
shn_25840: peptide ABC transporter substrate-binding protein [K02035]
shn_26310: peptide ABC transporter substrate-binding protein [K02035]
shn_03145: ABC transporter substrate-binding protein [K02035]
shn_16645: ABC transporter substrate-binding protein [K02035]
shn_16740: peptide ABC transporter substrate-binding protein [K02035]
shn_26525: ABC transporter substrate-binding protein [K02035]
shn_27475: peptide ABC transporter substrate-binding protein [K02035]
shn_27510: diguanylate cyclase [K02035]
shn_28570: hypothetical protein [K02035]
shn_29035: ABC transporter substrate-binding protein [K02035]
shn_31435: peptide ABC transporter substrate-binding protein [K02035]
shn_32485: ABC transporter substrate-binding protein [K02035]
shn_21250: peptide ABC transporter substrate-binding protein [K02035]
shn_34340: diguanylate cyclase [K02035]
shn_08735: bicyclomycin resistance protein [K02035]
shn_22945: hypothetical protein [K02035]
shn_23035: ABC transporter substrate-binding protein [K02035]
shn_03180: peptide ABC transporter substrate-binding protein [K02035]
shn_02945: peptide ABC transporter [K02033]
shn_12120: ABC transporter permease [K02033]
shn_22840: ABC transporter permease [K02033]
shn_25835: ABC transporter permease [K02033]
shn_26315: ABC transporter permease [K02033]
shn_03125: peptide ABC transporter [K02033]
shn_03185: glutathione ABC transporter permease GsiC [K02033]
shn_16640: peptide ABC transporter permease [K02033]
shn_16735: peptide ABC transporter permease [K02033]
shn_26520: ABC transporter permease [K02033]
shn_27490: ABC transporter permease [K02033]
shn_27515: peptide ABC transporter permease [K02033]
shn_28580: ABC transporter permease [K02033]
shn_29040: ABC transporter permease [K02033]
shn_29870: peptide permease [K02033]
shn_31440: glutathione ABC transporter permease GsiC [K02033]
shn_21255: ABC transporter permease [K02033]
shn_34355: ABC transporter permease [K02033]
shn_22950: peptide ABC transporter permease [K02033]
shn_23040: ABC transporter permease [K02033]
shn_32520: peptide ABC transporter permease [K02033]
shn_02940: peptide ABC transporter permease [K02034]
shn_22845: ABC transporter permease [K02034]
shn_25830: peptide ABC transporter permease [K02034]
shn_26320: peptide ABC transporter permease [K02034]
shn_03130: peptide ABC transporter permease [K02034]
shn_03190: peptide ABC transporter permease [K02034]
shn_16635: D-ala-D-ala transporter subunit [K02034]
shn_16730: peptide ABC transporter permease [K02034]
shn_27495: peptide ABC transporter permease [K02034]
shn_28585: ABC transporter permease [K02034]
shn_29045: ABC transporter permease [K02034]
shn_29875: peptide ABC transporter permease [K02034]
shn_32525: D-ala-D-ala transporter subunit [K02034]
shn_21260: nickel ABC transporter permease [K02034]
shn_34350: nickel ABC transporter permease [K02034]
shn_22955: D-ala-D-ala transporter subunit [K02034]
shn_23045: peptide ABC transporter permease [K02034]
shn_31445: peptide ABC transporter permease [K02031, K02034]
shn_02935: glutathione ABC transporter ATP-binding protein GsiA [K02031, K02032]
shn_12125: ABC transporter [K02031, K02032]
shn_22850: ABC transporter ATP-binding protein [K02031, K02032]
shn_25825: ABC transporter ATP-binding protein [K02031, K02032]
shn_26305: ABC transporter ATP-binding protein [K02031, K02032]
shn_03135: peptide ABC transporter ATP-binding protein [K02031, K02032]
shn_03170: ABC transporter ATP-binding protein [K02031, K02032]
shn_27500: ABC transporter [K02031, K02032]
shn_27525: glutathione ABC transporter ATP-binding protein [K02031, K02032]
shn_34345: ABC transporter ATP-binding protein [K02031, K02032]
shn_23050: peptide ABC transporter ATP-binding protein [K02031]
shn_21265: methionine ABC transporter ATP-binding protein [K02031]
shn_22960: peptide ABC transporter ATP-binding protein [K02031]
dppD (shn_25685): dipeptide ABC transporter ATP-binding protein DppD [K02031]
dppD (shn_29885): dipeptide ABC transporter ATP-binding protein DppD [K02031]
shn_32530: ABC transporter [K02031]
shn_16725: sugar ABC transporter ATP-binding protein [K02031]
shn_29050: ABC transporter ATP-binding protein [K02031]
shn_16630: peptide ABC transporter ATP-binding protein [K02031]
shn_23055: ABC transporter ATP-binding protein [K02032]
shn_31450: peptide ABC transporter ATP-binding protein [K02032]
shn_29055: peptide ABC transporter ATP-binding protein [K02032]
shn_26510: peptide ABC transporter ATP-binding protein [K02032]
shn_16625: ABC transporter [K02032]
shn_32535: dipeptide/oligopeptide/nickel ABC transporter ATP-binding protein [K02032]
shn_21270: peptide ABC transporter ATP-binding protein [K02032]
shn_28780: tagatose-bisphosphate aldolase [K01635; EC 4.1.2.40]
shn_00335: membrane protein insertase YidC [K03217]
shn_07975: hypothetical protein [K12257]
shn_06900: protein translocase subunit SecDF [K12257]
shn_07420: preprotein translocase subunit SecE [K03073]
shn_08480: preprotein translocase subunit SecG [K03075]
shn_07605: preprotein translocase subunit SecY [K03076]
shn_07970: preprotein translocase subunit YajC [K03210]
shn_18430: preprotein translocase subunit SecA [K03070; EC 7.4.2.8]
shn_18775: signal recognition particle-docking protein FtsY [K03110]
shn_19970: protein-export chaperone SecB [K03071]
shn_18795: signal recognition particle protein [K03106; EC 3.6.5.4]

Compounds on the reference map, across all species:
Oxygen; Orthophosphate; Sulfate; Succinate semialdehyde; 4-Aminobutanoate; L-Noradrenaline; L-Adrenaline; L-Fucose; N-Butyryl-L-homoserine lactone; N-(3-Oxooctanoyl)homoserine lactone; N-Heptanoylhomoserine lactone; N-(3-Hydroxy-7-cis-tetradecenoyl)homoserine lactone; 2-Heptyl-3-hydroxy-quinolone; AI-2; 3',5'-Cyclic diGMP; CAI-1; N-Acyl-L-homoserine lactone; cis-11-Methyl-2-dodecenoic acid; 2-Heptyl-4(1H)-quinolone; N-(4-Coumaroyl)-L-homoserine lactone; (4S)-4-Hydroxy-5-phosphooxypentane-2,3-dione; N-(3-Hydroxybutanoyl)-L-homoserine lactone; N-Hexanoyl-L-homoserine lactone; N-(3-Oxohexanoyl)-L-homoserine lactone; N-Octanoyl-L-homoserine lactone; N-3-Hydroxyoctanoyl-L-homoserine lactone; N-3-Oxo-dodecanoyl-L-homoserine lactone; cis-2-Dodecenoic acid; AIP-1; CSP; CSP; Blp; SHP2; SHP3; cCF10; iCF10; cAD1; iAD1; ComX pheromone; PhrA pentapeptide; PhrC pentapeptide; PhrE pentapeptide; PhrF pentapeptide; PhrG pentapeptide; PhrH pentapeptide; PhrK pentapeptide; NprX peptide; PapR peptide; AIP-2; AIP-3; AIP-4; AgrD peptide; AgrD1 peptide; GBAP; R-THMF

Name of this pathway: Quorum sensing - Shinella sp. HZN7
KEGG pathway shz02024
Class: Cellular Processes > Cellular community - prokaryotes

Quorum sensing (QS) is a regulatory system that allows bacteria to share information about cell density and adjust gene expression accordingly. All QS bacteria produce and release chemical signal molecules called autoinducers (AIs) that increase in concentration as a function of cell density. The most commonly studied AIs belong to one of the following three categories: acylated homoserine lactones, also referred to as AI-1, used by Gram-negative bacteria; peptide signals, used by Gram-positive bacteria; and AI-2, used by both Gram-negative and Gram-positive bacteria. QS can be divided into at least 4 steps: production of AIs by the bacterial cell; release of AIs, either actively or passively, into the surrounding environment; recognition of AIs by specific receptors; and leading to changes in gene regulation once they exceed a threshold concentration. The processes controlled by QS include virulence, competence, conjugation, antibiotic production, motility, sporulation, and biofilm formation.

Related pathways:
Flagellar assembly
